Gut microbiome atlas model msp_0294: Benzoate degradation
Organism: Butyrivibrio sp. CAG:318 (metagenomic species pangenome msp_0294)
7 reactions.
The model file names no subsystems; reactions are grouped by the subsystem or pathway that their identifiers have in BiGG, VMH, KEGG or MetaCyc, so a group may be only a fragment of its pathway.

reaction | equation | compartment | EC | gene rule | PMID
rxn00255: 4-Hydroxy-4-carboxymethyl-2-oxoglutarate pyruvate-lyase | 4-Carboxy-4-hydroxy-2-oxoadipate => Pyruvate + Oxaloacetate | cytosol | 4.1.3.17 | - | -
rxn00004: 4-Hydroxy-4-methyl-2-oxoglutarate pyruvate-lyase | 2 Pyruvate => Parapyruvate | cytosol | 4.1.3.17 | - | -
rxn01452: (S)-3-Hydroxybutanoyl-CoA:NADP+ oxidoreductase | NADPH + H+ + Acetoacetyl-CoA => NADP + (S)-3-Hydroxybutyryl-CoA | cytosol | 1.1.1.157 | - | -
rxn02483: 4-Carboxymuconolactone carboxy-lyase | H+ + 4-Carboxymuconolactone <=> CO2 + 3-oxoadipate-enol-lactone | cytosol | 4.1.1.44 | - | -
rxn02144: 4-Carboxymethylbut-3-en-4-olide enol-lactonohydrolase | H2O + 3-oxoadipate-enol-lactone => H+ + 3-Oxoadipate | cytosol | 3.1.1.24 | - | -
rxn03897: benzoate 1,2-dioxygenase | NADH + O2 + H+ + Benzoate => NAD + cis-1,2-dihydroxybenzoate | cytosol | 1.14.12.10 | - | -
rxn03898 | NADPH + O2 + H+ + Benzoate => NADP + cis-1,2-dihydroxybenzoate | cytosol | 1.14.12.10 | - | -